Aspirin and miRNAs
Organism: Mus musculus. WikiPathways WP4707.
This pathway was inferred from Homo sapiens pathway WP4707.gpml (WP4707_r142423) with a 85.0% conversion rate.
Classified as: acetylsalicylic acid drug pathway; microRNA pathway

The effects of aspirin on various miRNAs and the downstream impacts on various processes.

Interactions:
- Acetylsalicylic acid -| Mir126a
- Acetylsalicylic acid -| hsa-miR-4670-5p
- Acetylsalicylic acid -| H19 RNA
- Acetylsalicylic acid -| Mir26b
- Acetylsalicylic acid -| Mir155
- Acetylsalicylic acid -| hsa-miR-21-5p
- Acetylsalicylic acid -| Mir32
- Acetylsalicylic acid -| Mir1a-1
- Acetylsalicylic acid -| Mir98
- Acetylsalicylic acid -| Mir15b
- Mir126a -| Ptgs1
- Mir126a -| Ptgs2
- hsa-miR-4670-5p -| Mvd
- hsa-miR-4670-5p -| Cell growth and proliferation
- H19 RNA -| Esteradiol and ERB
- H19 RNA -| Pdk1
- H19 RNA -| [Glycolysis]
- Mir26b -| Abcc4
- Mir155 -| Nfkb1
- Mir155 -| Nos3
- hsa-miR-21-5p -| Nfkb1
- hsa-miR-21-5p -| Ppara
- hsa-miR-21-5p -| Ppara (PMID 28760335)
- hsa-miR-21-5p -| Metastasis
- hsa-miR-21-5p -| Vegfa
- Mir32 -| Abcc4
- Mir32 -| Ppara
- Mir1a-1 -| Cardiac hypertrophy and fibrosis
- Mir98 -| Wnt1
- Mir98 -| Cancer cell stability
- Mir98 -| Cancer cell concentration
- Mir15b -> [Apoptosis]
- Mir15b -| Proliferation
- Mir15b -| Vegfa

Genes and proteins (18): Ppara, Mir32, Abcc4, Vegfa, Mvd, Pdk1, Ptgs2, Wnt1, Ptgs1, Nfkb1, Nos3, Mir26b, Mir155, Mir126a, Mir1a-1, Mir15b, Mir98, H19

Metabolites: Acetylsalicylic acid

Linked pathways: Apoptosis; Glycolysis
Diagram labels: Label
References:
- Chuppa S et al. (2018) MicroRNA-21 regulates peroxisome proliferator-activated receptor alpha, a molecular mechanism of cardiac pathology in Cardiorenal Syndrome Type 4. Kidney Int. PMID 28760335